A KEGG organism pathway
Organism: Methanolacinia petrolearia (Prokaryotes > Archaea > Methanobacteriota > Methanolacinia)
The steps and any description are KEGG's general ones. This genome's genes are matched to them by orthology.

Reaction sequence 1 (genes listed for only part of it):
1. 2-Oxoglutarate + Enzyme N6-(lipoyl)lysine => [Dihydrolipoyllysine-residue succinyltransferase] S-succinyldihydrolipoyllysine. Reaction R00621 then R03316 or R01700. No gene is listed for this step.
2. [Dihydrolipoyllysine-residue succinyltransferase] S-succinyldihydrolipoyllysine <=> Succinyl-CoA + Enzyme N6-(dihydrolipoyl)lysine. Reaction R02570. No gene is listed for this step.
3. Enzyme N6-(dihydrolipoyl)lysine <=> Enzyme N6-(lipoyl)lysine. Enzyme N6-(dihydrolipoyl)lysine + NAD+ <=> Enzyme N6-(lipoyl)lysine + NADH + H+ (R07618, EC 1.8.1.4). Catalysed by dihydrolipoyl dehydrogenase: Mpet_2599.
* Alternative to steps 1-2: 2-Oxoglutarate <=> Succinyl-CoA. 2 Reduced ferredoxin + Succinyl-CoA + CO2 + 2 H+ <=> 2 Oxidized ferredoxin + 2-Oxoglutarate + CoA (R01197, EC 1.2.7.11, 1.2.7.3). Catalysed by 2-oxoglutarate/2-oxoacid ferredoxin oxidoreductase subunit alpha: Mpet_1798, Mpet_2273; 2-oxoglutarate/2-oxoacid ferredoxin oxidoreductase subunit beta: Mpet_1797, Mpet_2272; 2-oxoglutarate ferredoxin oxidoreductase subunit delta: Mpet_2274; 2-oxoglutarate ferredoxin oxidoreductase subunit gamma: Mpet_2271.
4. Succinyl-CoA <=> Succinate. ATP + Succinate + CoA <=> ADP + Orthophosphate + Succinyl-CoA (R00405, EC 6.2.1.5). Catalysed by succinyl-CoA synthetase alpha subunit: Mpet_2269; succinyl-CoA synthetase beta subunit: Mpet_2270.
5. Succinate <=> Fumarate. Reaction R02164. No gene is listed for this step.
6. Fumarate <=> (S)-Malate. (S)-Malate <=> Fumarate + H2O (R01082, EC 4.2.1.2). Catalysed by fumarate hydratase subunit alpha: Mpet_2276; fumarate hydratase subunit beta: Mpet_2275; fumarate hydratase, class II: Mpet_1091.
7. (S)-Malate <=> Oxaloacetate. (S)-Malate + NAD+ <=> Oxaloacetate + NADH + H+ (R00342, EC 1.1.1.37). Catalysed by malate dehydrogenase: Mpet_0162, Mpet_1928.

Further reactions:
* Pyruvate <=> Acetyl-CoA. 2 Reduced ferredoxin + Acetyl-CoA + CO2 + 2 H+ <=> 2 Oxidized ferredoxin + Pyruvate + CoA (R01196, EC 1.2.7.1, 1.2.7.11). Catalysed by pyruvate ferredoxin oxidoreductase alpha subunit: Mpet_0569, Mpet_2665; pyruvate ferredoxin oxidoreductase beta subunit: Mpet_0568, Mpet_2666; pyruvate ferredoxin oxidoreductase delta subunit: Mpet_0571, Mpet_2664; pyruvate ferredoxin oxidoreductase gamma subunit: Mpet_0570, Mpet_2663; 2-oxoglutarate/2-oxoacid ferredoxin oxidoreductase subunit alpha: Mpet_1798, Mpet_2273; 2-oxoglutarate/2-oxoacid ferredoxin oxidoreductase subunit beta: Mpet_1797, Mpet_2272.
* Pyruvate => Oxaloacetate. ATP + Pyruvate + HCO3- <=> ADP + Orthophosphate + Oxaloacetate (R00344, EC 6.4.1.1). Catalysed by pyruvate carboxylase subunit A: Mpet_1712; pyruvate carboxylase subunit B: Mpet_1711.

Name of this pathway: Citrate cycle (TCA cycle) - Methanolacinia petrolearia
KEGG pathway mpi00020
Class: Metabolism > Carbohydrate metabolism

The citrate cycle (TCA cycle, Krebs cycle) is an important aerobic pathway for the final steps of the oxidation of carbohydrates and fatty acids. The cycle starts with acetyl-CoA, the activated form of acetate, derived from glycolysis and pyruvate oxidation for carbohydrates and from beta oxidation of fatty acids. The two-carbon acetyl group in acetyl-CoA is transferred to the four-carbon compound of oxaloacetate to form the six-carbon compound of citrate. In a series of reactions two carbons in citrate are oxidized to CO2 and the reaction pathway supplies NADH for use in the oxidative phosphorylation and other metabolic processes. The pathway also supplies important precursor metabolites including 2-oxoglutarate. At the end of the cycle the remaining four-carbon part is transformed back to oxaloacetate. According to the genome sequence data, many organisms seem to lack genes for the full cycle, but contain genes for specific segments.

Modules complete in this genome:
* Pyruvate oxidation, pyruvate => acetyl-CoA (M00307)
